MapMan bin: Polyamine metabolism > polyamine degradation > FAD-dependent polyamine oxidase activities > peroxisomal polyamine oxidase (PAO2/3/4)
Species: Sequoiadendron giganteum
Database: MapMan bin assignment (PLAZA 5.0)
Identifier: 8.5.2.2
Parent bin: Polyamine metabolism > polyamine degradation > FAD-dependent polyamine oxidase activities

Genes assigned to this bin (2):
- SEGI_29415
- SEGI_28325
